UMP biosynthesis via de novo pathway in Streptomyces qinzhouensis

Class: Pyrimidine metabolism. Proteins placed by automatic annotation (unreviewed entries).

Sub-pathway: (S)-dihydroorotate from bicarbonate
Step 1 of 3: carbamoyl-phosphate synthase (glutamine-hydrolyzing) (EC 6.3.5.5); glutaminase (EC 3.5.1.2). Genes: carA (FQU76_04180, A0A5B8J262)
  hydrogencarbonate + L-glutamine + 2 ATP + H2O = carbamoyl phosphate + L-glutamate + 2 ADP + phosphate + 2 H(+) [RHEA:18633]
  L-glutamine + H2O = L-glutamate + NH4(+) [RHEA:15889]
Step 1 of 3: carbamoyl-phosphate synthase (glutamine-hydrolyzing) (EC 6.3.5.5); carbamoyl-phosphate synthase (ammonia) (EC 6.3.4.16). Genes: carB (FQU76_04175, A0A5B8J600)
  hydrogencarbonate + L-glutamine + 2 ATP + H2O = carbamoyl phosphate + L-glutamate + 2 ADP + phosphate + 2 H(+) [RHEA:18633]
  hydrogencarbonate + NH4(+) + 2 ATP = carbamoyl phosphate + 2 ADP + phosphate + 2 H(+) [RHEA:18029]
Step 2 of 3: aspartate carbamoyltransferase (EC 2.1.3.2). Genes: pyrB (FQU76_04195, A0A5B8ICB7)
  carbamoyl phosphate + L-aspartate = N-carbamoyl-L-aspartate + phosphate + H(+) [RHEA:20013]
Step 3 of 3: dihydroorotase (EC 3.5.2.3). Genes: pyrC (FQU76_04190, A0A5B8J3L1)
  (S)-dihydroorotate + H2O = N-carbamoyl-L-aspartate + H(+) [RHEA:24296]

Sub-pathway: orotate from (S)-dihydroorotate (quinone route)
Step 1 of 1: dihydroorotate dehydrogenase (quinone) (EC 1.3.5.2). Genes: pyrD (FQU76_04170, A0A5B8JED1)
  (S)-dihydroorotate + a quinone = orotate + a quinol [RHEA:30187]

Sub-pathway: UMP from orotate
Step 1 of 2: orotate phosphoribosyltransferase (EC 2.4.2.10). Genes: pyrE (FQU76_17720, A0A5B8J9H2)
  orotidine 5'-phosphate + diphosphate = orotate + 5-phospho-alpha-D-ribose 1-diphosphate [RHEA:10380]
Step 2 of 2: orotidine-5'-phosphate decarboxylase (EC 4.1.1.23). Genes: pyrF (FQU76_04165, A0A5B8ICZ7)
  orotidine 5'-phosphate + H(+) = UMP + CO2 [RHEA:11596]
